Organism: Pukyongia salina. Proteins placed by automatic annotation (unreviewed entries).

Sub-pathway: pyridoxal 5'-phosphate from pyridoxine 5'-phosphate
Step 1 of 1: pyridoxal 5'-phosphate synthase (EC 1.4.3.5). Genes: pdxH (C5O00_12160, A0A2S0I0J6)
  pyridoxine 5'-phosphate + O2 = pyridoxal 5'-phosphate + H2O2 [RHEA:15149]
  pyridoxamine 5'-phosphate + O2 + H2O = pyridoxal 5'-phosphate + H2O2 + NH4(+) [RHEA:15817]

Pathway: pyridoxal 5'-phosphate salvage (cofactor metabolism) in Pukyongia salina.
